# receptor for advanced glycation end-products signaling pathway

Organism: Chlorocebus sabaeus
Source: Rat Genome Database Pathway Ontology annotations
Evidence codes: ISO sequence orthology

The receptor for advanced glycation end-products is a multi-ligand receptor whose signaling engages several downstream cascades. In addition to its pro-inflammatory role in innate immunity, it is also involved in tissue homeostasis and repair. It has been associated with a range of pathological states.

Genes annotated directly (1):
- AGER (advanced glycosylation end-product specific receptor): ISO PMID:22293957

Identifier: PW:0001330
Synonyms: RAGE signaling pathway
Parent terms: is a inflammatory response pathway; is a signaling pathway in the innate immune response
